L-proline biosynthesis in Secundilactobacillus mixtipabuli

Class: Amino-acid biosynthesis. Proteins placed by automatic annotation (unreviewed entries).

Sub-pathway: L-glutamate 5-semialdehyde from L-glutamate
Step 1 of 2: glutamate 5-kinase (EC 2.7.2.11). Genes: proB (IWT30_01960, A0A1Z5IEW6)
  L-glutamate + ATP = L-glutamyl 5-phosphate + ADP [RHEA:14877]
Step 2 of 2: glutamate-5-semialdehyde dehydrogenase (EC 1.2.1.41). Genes: proA (IWT30_01959, A0A1Z5IDY6)
  L-glutamate 5-semialdehyde + phosphate + NADP(+) = L-glutamyl 5-phosphate + NADPH + H(+) [RHEA:19541]

Sub-pathway: L-proline from L-glutamate 5-semialdehyde
Step 1 of 1: pyrroline-5-carboxylate reductase (EC 1.5.1.2). Genes: proC (IWT30_01835, A0A1Z5IDR6)
  L-proline + NAD(+) = (S)-1-pyrroline-5-carboxylate + NADH + 2 H(+) [RHEA:14105]
  L-proline + NADP(+) = (S)-1-pyrroline-5-carboxylate + NADPH + 2 H(+) [RHEA:14109]
